DUMP biosynthesis in Legionella spiritensis

Class: Pyrimidine metabolism. Proteins placed by automatic annotation (unreviewed entries).

Sub-pathway: dUMP from dCTP (dUTP route)
Step 1 of 2: dCTP deaminase (EC 3.5.4.13). Genes: dcd (Lspi_0057, A0A0W0ZBX0)
  dCTP + H2O + H(+) = dUTP + NH4(+) [RHEA:22680]
Step 2 of 2: dUTP diphosphatase (EC 3.6.1.23). Genes: dut (Lspi_2553, A0A0W0YZB5)
  dUTP + H2O = dUMP + diphosphate + H(+) [RHEA:10248]
